Organism: Gemmobacter lutimaris. Proteins placed by automatic annotation (unreviewed entries).

Sub-pathway: dimethylallyl diphosphate from (2E)-4-hydroxy-3-methylbutenyl diphosphate
Step 1 of 1: 4-hydroxy-3-methylbut-2-enyl diphosphate reductase (EC 1.17.7.4). Genes: ispH (D2N39_05850, A0A398BXK6)
  dimethylallyl diphosphate + 2 oxidized [2Fe-2S]-[ferredoxin] + H2O = (2E)-4-hydroxy-3-methylbut-2-enyl diphosphate + 2 reduced [2Fe-2S]-[ferredoxin] + 2 H(+) [RHEA:24825]
  isopentenyl diphosphate + 2 oxidized [2Fe-2S]-[ferredoxin] + H2O = (2E)-4-hydroxy-3-methylbut-2-enyl diphosphate + 2 reduced [2Fe-2S]-[ferredoxin] + 2 H(+) [RHEA:24488]

Pathway: dimethylallyl diphosphate biosynthesis (isoprenoid biosynthesis) in Gemmobacter lutimaris.
